# External stimuli response > pathogen > defense mechanisms > systemic acquired resistance (SAR) > pipecolic acid metabolism > pipecolate N-hydroxylase (FMO1)

Organism: Fragaria vesca
Source: MapMan bin assignment (PLAZA 5.0)

Genes assigned to this bin (2):
- FvH4_1g09240
- FvH4_2g37000

Identifier: 26.9.3.1.5.3
Parent bin: External stimuli response > pathogen > defense mechanisms > systemic acquired resistance (SAR) > pipecolic acid metabolism
